Methane metabolism - Rhizobium phaseoli
KEGG pathway rpha00680
Organism: Rhizobium phaseoli (Prokaryotes > Bacteria > Alphaproteobacteria > Rhizobium)
Derived from the reference map by orthology, which does not show that the pathway is active here.
Class: Metabolism > Energy metabolism

Serine biosynthesis, glycerate-3P => serine (module M00020, complete in this genome)
Step 1: 3-Phospho-D-glycerate => 3-Phosphonooxypyruvate. 3-Phospho-D-glycerate + NAD+ <=> 3-Phosphonooxypyruvate + NADH + H+ (R01513, EC 1.1.1.95). Catalysed by D-3-phosphoglycerate dehydrogenase / 2-oxoglutarate reductase: serA (AMC79_CH03616).
Step 2: 3-Phosphonooxypyruvate => O-Phospho-L-serine. O-Phospho-L-serine + 2-Oxoglutarate <=> 3-Phosphonooxypyruvate + L-Glutamate (R04173, EC 2.6.1.52). Catalysed by phosphoserine aminotransferase: serC (AMC79_CH03617).
Step 3: O-Phospho-L-serine => L-Serine. O-Phospho-L-serine + H2O <=> L-Serine + Orthophosphate (R00582, EC 3.1.3.3). Catalysed by phosphoserine phosphatase: AMC79_CH02952.

Further reactions
Glycine => L-Serine. 5,10-Methylenetetrahydrofolate + Glycine + H2O <=> Tetrahydrofolate + L-Serine (R00945, EC 2.1.2.1). Catalysed by glycine hydroxymethyltransferase: glyA-1 (AMC79_CH01532), glyA-2 (AMC79_CH02139).
D-Glycerate => 2-Phospho-D-glycerate. D-Glycerate + ATP <=> 2-Phospho-D-glycerate + ADP (R08572, EC 2.7.1.165). Catalysed by glycerate 2-kinase: ttuD (AMC79_CH01925).
2-Phospho-D-glycerate <=> Phosphoenolpyruvate. 2-Phospho-D-glycerate <=> Phosphoenolpyruvate + H2O (R00658, EC 4.2.1.11). Catalysed by enolase 1/2/3: eno (AMC79_CH02112).
Oxaloacetate => (S)-Malate. (S)-Malate + NAD+ <=> Oxaloacetate + NADH + H+ (R00342, EC 1.1.1.37). Catalysed by malate dehydrogenase: mdh (AMC79_CH04107).
Acetate <=> Acetyl phosphate. ATP + Acetate <=> ADP + Acetyl phosphate (R00315, EC 2.7.2.1). Catalysed by acetate kinase: ackA (AMC79_CH03600).
Acetate <=> Acetyl-CoA. ATP + Acetate + CoA <=> AMP + Diphosphate + Acetyl-CoA (R00235, EC 6.2.1.1). Catalysed by acetyl-CoA synthetase: AMC79_CH03975, acsA (AMC79_CH04335).
(2R)-3-Sulfolactate => 3-Sulfopyruvate. (2R)-3-Sulfolactate + NAD+ <=> 3-Sulfopyruvate + NADH + H+ (R07136, EC 1.1.1.37). Catalysed by malate dehydrogenase: mdh.
Glycerone => Glycerone phosphate. ATP + Glycerone <=> ADP + Glycerone phosphate (R01011, EC 2.7.1.29). Catalysed by triose/dihydroxyacetone kinase / FAD-AMP lyase (cyclizing): AMC79_CH02656.
Glycerone phosphate <=> D-Fructose 1,6-bisphosphate. D-Fructose 1,6-bisphosphate <=> Glycerone phosphate + D-Glyceraldehyde 3-phosphate (R01068, EC 4.1.2.13). Catalysed by fructose-bisphosphate aldolase, class I: AMC79_CH03668.
L-Serine => 5,10-Methylenetetrahydromethanopterin. L-Serine + 5,6,7,8-Tetrahydromethanopterin <=> 5,10-Methylenetetrahydromethanopterin + Glycine + H2O (R09099, EC 2.1.2.1). Catalysed by glycine hydroxymethyltransferase: glyA-1, glyA-2.
2-Phospho-D-glycerate <=> 3-Phospho-D-glycerate (R01518, EC 5.4.2.11). Catalysed by 2,3-bisphosphoglycerate-dependent phosphoglycerate mutase: gpmA-2 (AMC79_PC00135), gpmA-1 (AMC79_CH00218), AMC79_CH02482.
Formate => CO2. Formate + NAD+ <=> H+ + CO2 + NADH (R00519, EC 1.17.1.9). Catalysed by formate dehydrogenase major subunit: AMC79_CH04069; formate dehydrogenase iron-sulfur subunit: AMC79_CH04070; formate dehydrogenase subunit delta: AMC79_CH04067; formate dehydrogenase subunit gamma: AMC79_CH04071.
Formaldehyde => Formate. Formaldehyde + NAD+ + H2O <=> Formate + NADH + H+ (R00604, EC 1.2.1.46). Catalysed by glutathione-independent formaldehyde dehydrogenase: fdhA (AMC79_PA00219).
Formaldehyde <=> S-(Hydroxymethyl)glutathione. Glutathione + Formaldehyde <=> S-(Hydroxymethyl)glutathione (R06982, EC 4.4.1.22). Catalysed by S-(hydroxymethyl)glutathione synthase: gfa (AMC79_PD00607).
S-(Hydroxymethyl)glutathione => S-Formylglutathione. S-(Hydroxymethyl)glutathione + NAD+ <=> S-Formylglutathione + NADH + H+ (R06983, EC 1.1.1.284). Catalysed by S-(hydroxymethyl)glutathione dehydrogenase / alcohol dehydrogenase: adhI-1 (AMC79_CH02366), adhI-2 (AMC79_PD00609).
S-Formylglutathione => Formate. S-Formylglutathione + H2O <=> Formate + Glutathione (R00527, EC 3.1.2.12). Catalysed by S-formylglutathione hydrolase: AMC79_PD00608.
Methylamine => N-Methyl-L-glutamate. Methylamine + L-Glutamate <=> Ammonia + N-Methyl-L-glutamate (R01586, EC 2.1.1.21). Catalysed by methylamine---glutamate N-methyltransferase subunit A: glxB (AMC79_PB00342); methylamine---glutamate N-methyltransferase subunit B: glxC (AMC79_PB00341); methylamine---glutamate N-methyltransferase subunit C: glxD (AMC79_PB00340).
N-Methyl-L-glutamate => Formaldehyde. N-Methyl-L-glutamate + Acceptor + H2O <=> L-Glutamate + Formaldehyde + Reduced acceptor (R00609, EC 1.5.99.5). Catalysed by methylglutamate dehydrogenase subunit A: soxB-2 (AMC79_PB00345); methylglutamate dehydrogenase subunit B: soxD-2 (AMC79_PB00346); methylglutamate dehydrogenase subunit C: soxA-2 (AMC79_PB00347); methylglutamate dehydrogenase subunit D: soxG-2 (AMC79_PB00348).

Modules complete in this genome
Serine biosynthesis, glycerate-3P => serine (M00020)
